A KEGG organism pathway
Organism: Paenibacillus donghaensis (Prokaryotes > Bacteria > Bacilli > Paenibacillus)
The steps and any description are KEGG's general ones. This genome's genes are matched to them by orthology.

Reaction sequence 1:
1) Phosphoenolpyruvate + D-Erythrose 4-phosphate => 2-Dehydro-3-deoxy-D-arabino-heptonate 7-phosphate. Phosphoenolpyruvate + D-Erythrose 4-phosphate + H2O <=> 2-Dehydro-3-deoxy-D-arabino-heptonate 7-phosphate + Orthophosphate (R01826, EC 2.5.1.54). Catalysed by 3-deoxy-7-phosphoheptulonate synthase: aroF (B9T62_04205); 3-deoxy-7-phosphoheptulonate synthase / chorismate mutase: B9T62_27690.
2) 2-Dehydro-3-deoxy-D-arabino-heptonate 7-phosphate => 3-Dehydroquinate. 2-Dehydro-3-deoxy-D-arabino-heptonate 7-phosphate <=> 3-Dehydroquinate + Orthophosphate (R03083, EC 4.2.3.4). Catalysed by 3-dehydroquinate synthase: B9T62_20185, B9T62_36440.
3) 3-Dehydroquinate <=> 3-Dehydroshikimate. 3-Dehydroquinate <=> 3-Dehydroshikimate + H2O (R03084, EC 4.2.1.10). Catalysed by 3-dehydroquinate dehydratase I: B9T62_37335.
4) 3-Dehydroshikimate <=> Shikimate. Shikimate + NADP+ <=> 3-Dehydroshikimate + NADPH + H+ (R02413, EC 1.1.1.25). Catalysed by shikimate dehydrogenase: aroE (B9T62_03280).
5) Shikimate => Shikimate 3-phosphate. ATP + Shikimate <=> ADP + Shikimate 3-phosphate (R02412, EC 2.7.1.71). Catalysed by shikimate kinase: B9T62_09515.
6) Shikimate 3-phosphate <=> 5-O-(1-Carboxyvinyl)-3-phosphoshikimate. Phosphoenolpyruvate + Shikimate 3-phosphate <=> Orthophosphate + 5-O-(1-Carboxyvinyl)-3-phosphoshikimate (R03460, EC 2.5.1.19). Catalysed by 3-phosphoshikimate 1-carboxyvinyltransferase: aroA (B9T62_09525).
7) 5-O-(1-Carboxyvinyl)-3-phosphoshikimate => Chorismate. 5-O-(1-Carboxyvinyl)-3-phosphoshikimate <=> Chorismate + Orthophosphate (R01714, EC 4.2.3.5). Catalysed by chorismate synthase: B9T62_20190.

Reaction sequence 2:
1) Chorismate => Anthranilate. Chorismate + Ammonia <=> Anthranilate + Pyruvate + H2O (R00985, EC 4.1.3.27). Catalysed by anthranilate synthase component I: trpE (B9T62_20175). Alternatively: Chorismate + L-Glutamine <=> Anthranilate + Pyruvate + L-Glutamate (R00986, EC 4.1.3.27). Catalysed by anthranilate synthase component I: trpE.
2) Anthranilate <=> N-(5-Phospho-D-ribosyl)anthranilate. N-(5-Phospho-D-ribosyl)anthranilate + Diphosphate <=> Anthranilate + 5-Phospho-alpha-D-ribose 1-diphosphate (R01073, EC 2.4.2.18). Catalysed by anthranilate phosphoribosyltransferase: trpD (B9T62_20170), B9T62_10995.
3) N-(5-Phospho-D-ribosyl)anthranilate <=> 1-(2-Carboxyphenylamino)-1-deoxy-D-ribulose 5-phosphate (R03509, EC 5.3.1.24). Catalysed by phosphoribosylanthranilate isomerase: B9T62_20160.
4) 1-(2-Carboxyphenylamino)-1-deoxy-D-ribulose 5-phosphate <=> Indoleglycerol phosphate. 1-(2-Carboxyphenylamino)-1-deoxy-D-ribulose 5-phosphate <=> Indoleglycerol phosphate + CO2 + H2O (R03508, EC 4.1.1.48). Catalysed by indole-3-glycerol phosphate synthase: B9T62_20165.
5) Indoleglycerol phosphate <=> L-Tryptophan. L-Serine + Indoleglycerol phosphate <=> L-Tryptophan + D-Glyceraldehyde 3-phosphate + H2O (R02722, EC 4.2.1.20). Catalysed by tryptophan synthase alpha chain: B9T62_20150; tryptophan synthase beta chain: trpB (B9T62_20155); tryptophan synthase beta chain: B9T62_36455.

Reaction sequence 3:
1) Chorismate <=> Prephenate (R01715, EC 5.4.99.5). Catalysed by chorismate mutase: aroH (B9T62_20180); chorismate mutase: B9T62_25015; 3-deoxy-7-phosphoheptulonate synthase / chorismate mutase: B9T62_27690.
2) Prephenate => Phenylpyruvate. Prephenate <=> Phenylpyruvate + H2O + CO2 (R01373, EC 4.2.1.51). Catalysed by prephenate dehydratase: B9T62_25000.
3) Phenylpyruvate <=> L-Phenylalanine. L-Phenylalanine + 2-Oxoglutarate <=> Phenylpyruvate + L-Glutamate (R00694, EC 2.6.1.9). Catalysed by histidinol-phosphate aminotransferase: B9T62_20145.

Reaction sequence 4:
1) Chorismate <=> Prephenate. Reaction R01715 (aroH, B9T62_25015, B9T62_27690), as in step 1 of reaction sequence 3.
2) Prephenate <=> 3-(4-Hydroxyphenyl)pyruvate. Prephenate + NAD+ <=> 3-(4-Hydroxyphenyl)pyruvate + CO2 + NADH + H+ (R01728, EC 1.3.1.12). Catalysed by prephenate dehydrogenase: B9T62_20140.
3) 3-(4-Hydroxyphenyl)pyruvate <=> L-Tyrosine. L-Tyrosine + 2-Oxoglutarate <=> 3-(4-Hydroxyphenyl)pyruvate + L-Glutamate (R00734, EC 2.6.1.9). Catalysed by histidinol-phosphate aminotransferase: B9T62_20145.

Further reactions:
  L-Arogenate => L-Phenylalanine. L-Arogenate <=> L-Phenylalanine + H2O + CO2 (R00691, EC 4.2.1.51). Catalysed by prephenate dehydratase: B9T62_25000.
  Indoleglycerol phosphate <=> Indole. Indoleglycerol phosphate <=> Indole + D-Glyceraldehyde 3-phosphate (R02340, EC 4.2.1.20). Catalysed by tryptophan synthase alpha chain: B9T62_20150; tryptophan synthase beta chain: trpB; tryptophan synthase beta chain: B9T62_36455.
  Indole => L-Tryptophan. L-Serine + Indole <=> L-Tryptophan + H2O (R00674, EC 4.2.1.20). Catalysed by tryptophan synthase alpha chain: B9T62_20150; tryptophan synthase beta chain: trpB; tryptophan synthase beta chain: B9T62_36455.

Name of this pathway: Phenylalanine, tyrosine and tryptophan biosynthesis - Paenibacillus donghaensis
KEGG pathway pdh00400
Class: Metabolism > Amino acid metabolism

Modules complete in this genome:
  Shikimate pathway, phosphoenolpyruvate + erythrose-4P => chorismate (M00022)
